AGORA2 Morganella morganii FDAARGOS 172: Purine catabolism
Organism: Morganella morganii FDAARGOS 172
12 reactions and 15 genes.
Reactions are grouped by the subsystem they have in other AGORA2 strains.

reaction | equation | compartment | EC | gene rule | PMID
5AIZCDC: 5aizc decarboxylase | 5-amino-1-(5-phospho-D-ribosyl)imidazole-4-carboxylate + H+ → 5-amino-1-(5-phospho-D-ribosyl)imidazole + CO2 | cytoplasm | 4.1.1.21 | (Morganella_morganii_FDAARGOS_172__.RAST.CDS.2431 and Morganella_morganii_FDAARGOS_172__.RAST.CDS.2430) or Morganella_morganii_FDAARGOS_172__.RAST.CDS.2431 or Morganella_morganii_FDAARGOS_172__.RAST.CDS.2430 | -
ADA: Adenosine Deaminase | Adenosine + H2O + H+ → Inosine + Ammonium | cytoplasm | 3.5.4.4 | Morganella_morganii_FDAARGOS_172__.RAST.CDS.1424 | -
PUNP5: Purine-Nucleoside Phosphorylase (Inosine) | Inosine + phosphate ⇌ Hypoxanthine + alpha-D-Ribose 1-phosphate | cytoplasm | 2.4.2.1, 2.4.2.15 | Morganella_morganii_FDAARGOS_172__.RAST.CDS.3702 or Morganella_morganii_FDAARGOS_172__.RAST.CDS.2131 or Morganella_morganii_FDAARGOS_172__.RAST.CDS.687 or Morganella_morganii_FDAARGOS_172__.RAST.CDS.241 | -
PUNP6: Purine-Nucleoside Phosphorylase (Deoxyinosine) | Deoxyinosine + phosphate ⇌ 2-Deoxy-D-ribose 1-phosphate + Hypoxanthine | cytoplasm | 2.4.2.1, 2.4.2.4 | Morganella_morganii_FDAARGOS_172__.RAST.CDS.241 or Morganella_morganii_FDAARGOS_172__.RAST.CDS.687 or Morganella_morganii_FDAARGOS_172__.RAST.CDS.2131 or Morganella_morganii_FDAARGOS_172__.RAST.CDS.3702 | -
PUNP2: Purine-Nucleoside Phosphorylase (Deoxyadenosine) | 2-deoxyadenosine + phosphate ⇌ 2-Deoxy-D-ribose 1-phosphate + Adenine | cytoplasm | 2.4.2.1 | Morganella_morganii_FDAARGOS_172__.RAST.CDS.241 or Morganella_morganii_FDAARGOS_172__.RAST.CDS.687 or Morganella_morganii_FDAARGOS_172__.RAST.CDS.2131 or Morganella_morganii_FDAARGOS_172__.RAST.CDS.3702 | -
PUNP4: Purine-Nucleoside Phosphorylase (Deoxyguanosine) | Deoxyguanosine + phosphate ⇌ 2-Deoxy-D-ribose 1-phosphate + Guanine | cytoplasm | 2.4.2.1, 2.4.2.4 | Morganella_morganii_FDAARGOS_172__.RAST.CDS.687 or Morganella_morganii_FDAARGOS_172__.RAST.CDS.241 or Morganella_morganii_FDAARGOS_172__.RAST.CDS.3702 or Morganella_morganii_FDAARGOS_172__.RAST.CDS.2131 | -
GUAD: Guanine Deaminase | Guanine + H2O + H+ → Ammonium + Xanthine | cytoplasm | 3.5.4.3 | Morganella_morganii_FDAARGOS_172__.RAST.CDS.83 | -
XPPT: xanthine phosphoribosyltransferase | 5-Phospho-alpha-D-ribose 1-diphosphate + Xanthine → Diphosphate + Xanthosine 5-phosphate | cytoplasm | 2.4.2.22, 2.4.2.8 | Morganella_morganii_FDAARGOS_172__.RAST.CDS.145 or Morganella_morganii_FDAARGOS_172__.RAST.CDS.312 | -
r0502: Xanthine:NAD+ Oxidoreductase | H2O + NAD+ + Xanthine → H+ + NADH + Urate | cytoplasm | 1.17.1.4 | Morganella_morganii_FDAARGOS_172__.RAST.CDS.111 and Morganella_morganii_FDAARGOS_172__.RAST.CDS.112 and Morganella_morganii_FDAARGOS_172__.RAST.CDS.110 | -
PUNP3: Purine-Nucleoside Phosphorylase (Guanosine) | Guanosine + phosphate ⇌ Guanine + alpha-D-Ribose 1-phosphate | cytoplasm | 2.4.2.1, 2.4.2.15 | Morganella_morganii_FDAARGOS_172__.RAST.CDS.3702 or Morganella_morganii_FDAARGOS_172__.RAST.CDS.2131 or Morganella_morganii_FDAARGOS_172__.RAST.CDS.687 or Morganella_morganii_FDAARGOS_172__.RAST.CDS.241 | -
ADNUC: adenosine hydrolase | Adenosine + H2O → Adenine + D-ribose | cytoplasm | 3.2.2.8 | Morganella_morganii_FDAARGOS_172__.RAST.CDS.2818 | -
NTD11: 5-Nucleotidase (IMP) | H2O + IMP → Inosine + phosphate | cytoplasm | 3.1.3.5, 3.1.3.99 | Morganella_morganii_FDAARGOS_172__.RAST.CDS.2453 | -